A KEGG organism pathway
Organism: Plasmodium chabaudi (Eukaryotes > Protists > Alveolates > Apicomplexans)
Genes are placed on KEGG's reference pathway by orthology. The organism may not use every step.

Reactions
- 4-Methyl-2-oxopentanoate + Thiamin diphosphate => 3-Methyl-1-hydroxybutyl-ThPP. 4-Methyl-2-oxopentanoate + Thiamin diphosphate <=> 3-Methyl-1-hydroxybutyl-ThPP + CO2 (R07601, EC 1.2.4.4). Catalysed by 2-oxoisovalerate dehydrogenase E1 component subunit alpha: PCHAS_1413000; 2-oxoisovalerate dehydrogenase E1 component subunit beta: PCHAS_1103900.
- 3-Methyl-1-hydroxybutyl-ThPP + Enzyme N6-(lipoyl)lysine <=> [Dihydrolipoyllysine-residue (2-methylpropanoyl)transferase] S-(3-methylbutanoyl)dihydrolipoyllysine + Thiamin diphosphate (R07602, EC 1.2.4.4). Catalysed by 2-oxoisovalerate dehydrogenase E1 component subunit alpha: PCHAS_1413000; 2-oxoisovalerate dehydrogenase E1 component subunit beta: PCHAS_1103900.
- [Dihydrolipoyllysine-residue (2-methylpropanoyl)transferase] S-(3-methylbutanoyl)dihydrolipoyllysine => 3-Methylbutanoyl-CoA + Enzyme N6-(dihydrolipoyl)lysine. 3-Methylbutanoyl-CoA + Enzyme N6-(dihydrolipoyl)lysine <=> CoA + [Dihydrolipoyllysine-residue (2-methylpropanoyl)transferase] S-(3-methylbutanoyl)dihydrolipoyllysine (R04097, EC 2.3.1.168). Catalysed by 2-oxoisovalerate dehydrogenase E2 component (dihydrolipoyl transacylase): PCHAS_0403200.
- Enzyme N6-(dihydrolipoyl)lysine => Enzyme N6-(lipoyl)lysine. Enzyme N6-(dihydrolipoyl)lysine + NAD+ <=> Enzyme N6-(lipoyl)lysine + NADH + H+ (R07618, EC 1.8.1.4). Catalysed by dihydrolipoyl dehydrogenase: PCHAS_0724000, PCHAS_1449100.
- 3-Methyl-2-oxobutanoic acid + Thiamin diphosphate => 2-Methyl-1-hydroxypropyl-ThPP. 3-Methyl-2-oxobutanoic acid + Thiamin diphosphate <=> 2-Methyl-1-hydroxypropyl-ThPP + CO2 (R07599, EC 1.2.4.4). Catalysed by 2-oxoisovalerate dehydrogenase E1 component subunit alpha: PCHAS_1413000; 2-oxoisovalerate dehydrogenase E1 component subunit beta: PCHAS_1103900.
- 2-Methyl-1-hydroxypropyl-ThPP + Enzyme N6-(lipoyl)lysine <=> [Dihydrolipoyllysine-residue (2-methylpropanoyl)transferase] S-(2-methylpropanoyl)dihydrolipoyllysine + Thiamin diphosphate (R07600, EC 1.2.4.4). Catalysed by 2-oxoisovalerate dehydrogenase E1 component subunit alpha: PCHAS_1413000; 2-oxoisovalerate dehydrogenase E1 component subunit beta: PCHAS_1103900.
- (S)-3-Methyl-2-oxopentanoic acid + Thiamin diphosphate => 2-Methyl-1-hydroxybutyl-ThPP. (S)-3-Methyl-2-oxopentanoic acid + Thiamin diphosphate <=> 2-Methyl-1-hydroxybutyl-ThPP + CO2 (R07603, EC 1.2.4.4). Catalysed by 2-oxoisovalerate dehydrogenase E1 component subunit alpha: PCHAS_1413000; 2-oxoisovalerate dehydrogenase E1 component subunit beta: PCHAS_1103900.
- Enzyme N6-(lipoyl)lysine + 2-Methyl-1-hydroxybutyl-ThPP => [Dihydrolipoyllysine-residue (2-methylpropanoyl)transferase] S-(2-methylbutanoyl)dihydrolipoyllysine + Thiamin diphosphate. 2-Methyl-1-hydroxybutyl-ThPP + Enzyme N6-(lipoyl)lysine <=> [Dihydrolipoyllysine-residue (2-methylpropanoyl)transferase] S-(2-methylbutanoyl)dihydrolipoyllysine + Thiamin diphosphate (R07604, EC 1.2.4.4). Catalysed by 2-oxoisovalerate dehydrogenase E1 component subunit alpha: PCHAS_1413000; 2-oxoisovalerate dehydrogenase E1 component subunit beta: PCHAS_1103900.
- [Dihydrolipoyllysine-residue (2-methylpropanoyl)transferase] S-(2-methylbutanoyl)dihydrolipoyllysine => (S)-2-Methylbutanoyl-CoA + Enzyme N6-(dihydrolipoyl)lysine. (S)-2-Methylbutanoyl-CoA + Enzyme N6-(dihydrolipoyl)lysine <=> CoA + [Dihydrolipoyllysine-residue (2-methylpropanoyl)transferase] S-(2-methylbutanoyl)dihydrolipoyllysine (R03174, EC 2.3.1.168). Catalysed by 2-oxoisovalerate dehydrogenase E2 component (dihydrolipoyl transacylase): PCHAS_0403200.
- Acetyl-CoA <=> Acetoacetyl-CoA. 2 Acetyl-CoA <=> CoA + Acetoacetyl-CoA (R00238, EC 2.3.1.9). Catalysed by acetyl-CoA C-acetyltransferase: PCHAS_1317900.
- [Dihydrolipoyllysine-residue (2-methylpropanoyl)transferase] S-(2-methylpropanoyl)dihydrolipoyllysine => 2-Methylpropanoyl-CoA + Enzyme N6-(dihydrolipoyl)lysine. 2-Methylpropanoyl-CoA + Enzyme N6-(dihydrolipoyl)lysine <=> CoA + [Dihydrolipoyllysine-residue (2-methylpropanoyl)transferase] S-(2-methylpropanoyl)dihydrolipoyllysine (R02662, EC 2.3.1.168). Catalysed by 2-oxoisovalerate dehydrogenase E2 component (dihydrolipoyl transacylase): PCHAS_0403200.
- (S)-3-Hydroxyisobutyryl-CoA => (S)-3-Hydroxyisobutyrate. (S)-3-Hydroxyisobutyryl-CoA + H2O <=> CoA + (S)-3-Hydroxyisobutyrate (R05064, EC 3.1.2.4). Catalysed by 3-hydroxyisobutyryl-CoA hydrolase: PCHAS_1456700.

Compounds on the reference map, across all species
Acetyl-CoA; Thiamin diphosphate; Succinyl-CoA; Propanoyl-CoA; L-Leucine; 3-Methyl-2-oxobutanoic acid; Acetoacetate; L-Valine; 4-Methyl-2-oxopentanoate; Acetoacetyl-CoA; 2-Methyl-3-oxopropanoate; (S)-3-Hydroxy-3-methylglutaryl-CoA; L-Isoleucine; 2-Methylpropanoyl-CoA; (S)-3-Methyl-2-oxopentanoic acid; (S)-Methylmalonyl-CoA; (R)-3-Amino-2-methylpropanoate; (R)-Methylmalonyl-CoA; Methylmalonate; 3-Methylbutanoyl-CoA; 3-Methylcrotonyl-CoA; 3-Methylglutaconyl-CoA; L-3-Aminoisobutanoate; 2-Methylacetoacetyl-CoA; 2-Methylbut-2-enoyl-CoA; 2-Methylprop-2-enoyl-CoA; (2S,3S)-3-Hydroxy-2-methylbutanoyl-CoA; Branched chain fatty acid; 3-Hydroxyisovaleryl-CoA; (S)-3-Hydroxyisobutyryl-CoA; (S)-3-Hydroxyisobutyrate; (S)-Methylmalonate semialdehyde; Enzyme N6-(lipoyl)lysine; Enzyme N6-(dihydrolipoyl)lysine; 3-Methyl-1-hydroxybutyl-ThPP; [Dihydrolipoyllysine-residue (2-methylpropanoyl)transferase] S-(3-methylbutanoyl)dihydrolipoyllysine; 2-Methyl-1-hydroxypropyl-ThPP; [Dihydrolipoyllysine-residue (2-methylpropanoyl)transferase] S-(2-methylpropanoyl)dihydrolipoyllysine; 2-Methyl-1-hydroxybutyl-ThPP; [Dihydrolipoyllysine-residue (2-methylpropanoyl)transferase] S-(2-methylbutanoyl)dihydrolipoyllysine; (S)-2-Methylbutanoyl-CoA; 3-Hydroxyisovalerate

The pathway described above: Valine, leucine and isoleucine degradation - Plasmodium chabaudi
KEGG pathway pcb00280
Class: Metabolism > Amino acid metabolism

Related pathways
- Citrate cycle (TCA cycle); Pyrimidine metabolism; Propanoate metabolism; Terpenoid backbone biosynthesis
